A KEGG organism pathway
Organism: Capra hircus (goat) (Eukaryotes > Animals > Mammals > Artiodactyla)
Derived from the reference map by orthology, which does not show that the pathway is active here.

[Interactions and regulation (reference wiring, genes placed by orthology)]
KL inhibits INSR and IRS1/IRS2/IRS4.
INSR activates IRS1/IRS2/IRS4.
IRS1/IRS2/IRS4 activates PIK3CA group (PIK3CA, PIK3CD, PIK3CB, PIK3R2, PIK3R3, PIK3R1).
PIK3CA group activates Phosphatidylinositol-3,4,5-trisphosphate.
Phosphatidylinositol-3,4,5-trisphosphate activates AKT1/AKT3/AKT2.
AKT1/AKT3/AKT2 activates ADCY1 group (ADCY1, ADCY2, ADCY3, ADCY4, ADCY5, ADCY6, ADCY7, ADCY8, ADCY9).
AKT1/AKT3/AKT2 activates MTOR/RPTOR/AKT1S1 by phosphorylation.
AKT1/AKT3/AKT2 inhibits the complex of TSC2 + TSC1.
AKT1/AKT3/AKT2 inhibits FOXO1/FOXO3 by phosphorylation.
ADCY1 group activates 3',5'-Cyclic AMP.
3',5'-Cyclic AMP activates PRKACB/PRKACA.
PRKACB/PRKACA inhibits FOXO1/FOXO3 by phosphorylation.
PRKACB/PRKACA induces expression of EHMT2/EHMT1.
FOXO1/FOXO3 induces expression of SOD2, CAT and ATG5.
The complex of TSC2 + TSC1 inhibits RHEB.
RHEB activates MTOR/RPTOR/AKT1S1.
MTOR/RPTOR/AKT1S1 activates RPS6KB1/RPS6KB2/102169319 [RPS6KB] by phosphorylation.
MTOR/RPTOR/AKT1S1 inhibits the complex of ULK1 + RB1CC1 + ATG13 + ATG101 and EIF4EBP1 by phosphorylation.
EIF4EBP1 inhibits EIF4E1B/EIF4E2/EIF4E.
INS activates INSR.
IGF1 activates IGF1R.
IGF1R activates HRAS/KRAS/NRAS.
HRAS/KRAS/NRAS activates PIK3CA group.
KL inhibits IGF1R.
Sirolimus activates MTOR/RPTOR/AKT1S1.
ADIPOQ activates ADIPOR1/ADIPOR2.
ADIPOR1/ADIPOR2 activates APPL1.
APPL1 activates Calcium cation.
Calcium cation activates CAMKK2.
CAMKK2 activates PRKAA2 group (PRKAA2, PRKAA1, PRKAB2, PRKAB1, PRKAG3, PRKAG1, PRKAG2) and CAMK4 by phosphorylation.
PRKAA2 group activates the complex of TSC2 + TSC1 by phosphorylation.
PRKAA2 group activates NAD+.
PRKAA2 group inhibits MTOR/RPTOR/AKT1S1.
PRKAA2 group activates FOXO1/FOXO3.
NAD+ activates SIRT1.
SIRT1 activates PPARGC1A and FOXO1/FOXO3.
SIRT1 inhibits BAX, TP53, NFKB1/RELA and PPARG.
CAMK4 indirectly induces expression of PPARGC1A.
Metformin indirectly activates PRKAA2 group.
Metformin indirectly inhibits MTOR/RPTOR/AKT1S1.
AMP indirectly activates STK11.
STK11 activates PRKAA2 group by phosphorylation.
TP53 induces expression of SESN3/SESN1/SESN2.
SESN3/SESN1/SESN2 activates PRKAA2 group.
Resveratrol indirectly activates SIRT1.

[Genes]
PIK3CA (102168391): phosphatidylinositol 4,5-bisphosphate 3-kinase catalytic subunit alpha isoform [K00922; EC 2.7.1.153]
PIK3CD (102177551): phosphatidylinositol 4,5-bisphosphate 3-kinase catalytic subunit delta isoform isoform X1 [K00922; EC 2.7.1.153]
PIK3CB (102185042): phosphatidylinositol 4,5-bisphosphate 3-kinase catalytic subunit beta isoform [K00922; EC 2.7.1.153]
BAX (100846984): apoptosis regulator BAX isoform X3 [K02159]
NFKB1 (102175660): nuclear factor NF-kappa-B p105 subunit isoform X1 [K02580]
PIK3R2 (102170135): phosphatidylinositol 3-kinase regulatory subunit beta isoform X1 [K02649]
PIK3R3 (102179343): phosphatidylinositol 3-kinase regulatory subunit gamma [K02649]
PIK3R1 (102188710): phosphatidylinositol 3-kinase regulatory subunit alpha isoform X1 [K02649]
HRAS (102186668): GTPase HRas isoform X1 [K02833]
EIF4E1B (102177054): eukaryotic translation initiation factor 4E type 1B [K03259]
EIF4E2 (102180441): eukaryotic translation initiation factor 4E type 2 isoform X1 [K03259]
EIF4E (102184413): eukaryotic translation initiation factor 4E [K03259]
CAT (100860855): catalase [K03781; EC 1.11.1.6]
PRKACB (102168790): cAMP-dependent protein kinase catalytic subunit beta isoform X1 [K04345; EC 2.7.11.11]
PRKACA (102173379): cAMP-dependent protein kinase catalytic subunit alpha [K04345; EC 2.7.11.11]
ATF4 (102185072): cyclic AMP-dependent transcription factor ATF-4 [K04374]
ATF2 (102180634): LOW QUALITY PROTEIN: cyclic AMP-dependent transcription factor ATF-2 [K04450]
TP53 (102169621): cellular tumor antigen p53 [K04451]
AKT1 (100860904): RAC-alpha serine/threonine-protein kinase [K04456; EC 2.7.11.1]
AKT3 (102174051): RAC-gamma serine/threonine-protein kinase isoform X1 [K04456; EC 2.7.11.1]
AKT2 (102187521): RAC-beta serine/threonine-protein kinase [K04456; EC 2.7.11.1]
INS (108634241): insulin [K04526]
INSR (102168996): insulin receptor isoform X1 [K04527; EC 2.7.10.1]
SOD2 (100860856): superoxide dismutase [Mn], mitochondrial [K04564; EC 1.15.1.1]
RPS6KB1 (100861297): ribosomal protein S6 kinase beta-1 [K04688; EC 2.7.11.1]
102169319: ribosomal protein S6 kinase beta-1-like [K04688; EC 2.7.11.1]
RPS6KB2 (102182675): ribosomal protein S6 kinase beta-2 isoform X1 [K04688; EC 2.7.11.1]
RELA (102174096): transcription factor p65 [K04735]
IGF1R (100861165): insulin-like growth factor 1 receptor [K05087; EC 2.7.10.1]
IGF1 (100860838): insulin-like growth factor I precursor [K05459]
CAMK4 (102187484): calcium/calmodulin-dependent protein kinase type IV isoform X1 [K05869; EC 2.7.11.17]
CREB1 (102186065): cyclic AMP-responsive element-binding protein 1 isoform X1 [K05870]
IRS2 (108637286): insulin receptor substrate 2 [K07187]
PRKAA2 (102171295): 5'-AMP-activated protein kinase catalytic subunit alpha-2 [K07198; EC 2.7.11.31]
PRKAA1 (102181338): 5'-AMP-activated protein kinase catalytic subunit alpha-1 isoform X1 [K07198; EC 2.7.11.31]
PRKAB2 (102169928): 5'-AMP-activated protein kinase subunit beta-2 [K07199]
PRKAB1 (102181705): 5'-AMP-activated protein kinase subunit beta-1 [K07199]
PRKAG3 (100861301): 5'-AMP-activated protein kinase subunit gamma-3 [K07200]
PRKAG1 (102179737): 5'-AMP-activated protein kinase subunit gamma-1 [K07200]
PRKAG2 (102180727): 5'-AMP-activated protein kinase subunit gamma-2 isoform X1 [K07200]
FOXO1 (102184915): forkhead box protein O1 [K07201]
PPARGC1A (100861288): peroxisome proliferator-activated receptor gamma coactivator 1-alpha [K07202]
MTOR (100860902): serine/threonine-protein kinase mTOR [K07203; EC 2.7.11.1]
RPTOR (102173122): regulatory-associated protein of mTOR isoform X1 [K07204]
EIF4EBP1 (100861234): eukaryotic translation initiation factor 4E-binding protein 1 [K07205]
TSC1 (102178739): hamartin [K07206]
TSC2 (100860943): tuberin [K07207]
RHEB (100861308): GTP-binding protein Rheb [K07208]
ADIPOQ (102173125): adiponectin precursor [K07296]
ADIPOR1 (100861392): adiponectin receptor [K07297]
ADIPOR2 (102173644): adiponectin receptor [K07297]
STK11 (102188214): serine/threonine-protein kinase STK11 isoform X1 [K07298; EC 2.7.11.1]
CAMKK2 (102173026): calcium/calmodulin-dependent protein kinase kinase 2 isoform X1 [K07359; EC 2.7.11.17]
KRAS (102172519): GTPase KRas isoform X1 [K07827]
NRAS (102187180): GTPase NRas [K07828]
ADCY1 (102180724): adenylate cyclase type 1 isoform X1 [K08041; EC 4.6.1.1]
ADCY2 (102171922): adenylate cyclase type 2 [K08042; EC 4.6.1.1]
ADCY3 (102169019): adenylate cyclase type 3 [K08043; EC 4.6.1.1]
ADCY4 (102185469): adenylate cyclase type 4 isoform X1 [K08044; EC 4.6.1.1]
ADCY5 (102189798): adenylate cyclase type 5 [K08045; EC 4.6.1.1]
ADCY6 (102169557): adenylate cyclase type 6 [K08046; EC 4.6.1.1]
ADCY7 (102185858): adenylate cyclase type 7 isoform X1 [K08047; EC 4.6.1.1]
ADCY8 (102184919): adenylate cyclase type 8 isoform X1 [K08048; EC 4.6.1.1]
ADCY9 (102188104): adenylate cyclase type 9 [K08049; EC 4.6.1.1]
ATG13 (102169203): autophagy-related protein 13 isoform X1 [K08331]
ATG5 (102169291): autophagy protein 5 isoform X1 [K08339]
PPARG (100861309): peroxisome proliferator-activated receptor gamma [K08530]
APPL1 (102169529): DCC-interacting protein 13-alpha [K08733]
CREB5 (102190378): cyclic AMP-responsive element-binding protein 5 isoform X1 [K09047]
CREB3L2 (102170199): cyclic AMP-responsive element-binding protein 3-like protein 2 [K09048]
CREB3L3 (102174829): cyclic AMP-responsive element-binding protein 3-like protein 3 isoform X1 [K09048]
CREB3 (102180221): cyclic AMP-responsive element-binding protein 3 isoform X1 [K09048]
CREB3L4 (102183745): cyclic AMP-responsive element-binding protein 3-like protein 4 isoform X1 [K09048]
CREB3L1 (102183893): cyclic AMP-responsive element-binding protein 3-like protein 1 [K09048]
ATF6B (102171671): cyclic AMP-dependent transcription factor ATF-6 beta isoform X1 [K09049]
FOXO3 (102188676): forkhead box protein O3 [K09408]
SESN3 (102182055): sestrin-3 isoform X1 [K10141]
SESN1 (102187135): sestrin-1 isoform X1 [K10141]
SIRT1 (102180824): NAD-dependent protein deacetylase sirtuin-1 [K11411; EC 2.3.1.286]
EHMT2 (102178316): histone-lysine N-methyltransferase EHMT2 isoform X1 [K11420; EC 2.1.1.355]
EHMT1 (102189411): histone-lysine N-methyltransferase EHMT1 [K11420; EC 2.1.1.355]
KL (102186879): klotho [K14756; EC 3.2.1.31]
IRS1 (102184858): insulin receptor substrate 1 [K16172]
AKT1S1 (102186333): proline-rich AKT1 substrate 1 isoform X1 [K16184]
IRS4 (102179643): insulin receptor substrate 4 [K17446]
RB1CC1 (102180777): RB1-inducible coiled-coil protein 1 [K17589]
ATG101 (102185716): autophagy-related protein 101 [K19730]
SESN2 (102175632): sestrin-2 isoform X1 [K20394]
ULK1 (102173325): serine/threonine-protein kinase ULK1 isoform X1 [K21357; EC 2.7.11.1]

The pathway described above: Longevity regulating pathway - Capra hircus (goat)
KEGG pathway chx04211
Class: Organismal Systems > Aging

Regulation of longevity depends on genetic and environmental factors. Caloric restriction (CR), that is limiting food intake, is recognized in mammals as the best characterized and most reproducible strategy for extending lifespan. Four pathways have been implicated in mediating the CR effect. These are the insulin like growth factor (IGF-1)/insulin signaling pathway, the sirtuin pathway, the adenosine monophosphate (AMP) activated protein kinase (AMPK) pathway and the target of rapamycin (TOR) pathway. The collective response of these pathways to CR is believed to promote cellular fitness and ultimately longevity via activation of autophagy, stress defense mechanisms, and survival pathways while attenuating proinflammatory mediators and cellular growth. Furthermore, there is evidence supporting that life span extension can be achieved with pharmacologic agents that mimic the effects of caloric restriction, such as rapamycin, via mTOR signaling blockade, resveratrol, by activating SIRT1 activity, and metformin, which seems to be a robust stimulator of AMPK activity. As an aging suppressor, Klotho is an important molecule in aging processes and its overexpression results in longevity.
